Organism: Prodigiosinella confusarubida. Proteins placed by automatic annotation (unreviewed entries).

Sub-pathway: S-methyl-5-thio-alpha-D-ribose 1-phosphate from S-methyl-5'-thioadenosine (hydrolase route)
Step 1 of 2: adenosylhomocysteine nucleosidase (EC 3.2.2.9); methylthioadenosine nucleosidase (EC 3.2.2.16). Genes: mtnN (Ser39006_008685, A0A2I5T5N3)
  S-methyl-5'-thioadenosine + H2O = 5-(methylsulfanyl)-D-ribose + adenine [RHEA:13617]
  5'-deoxyadenosine + H2O = 5-deoxy-D-ribose + adenine [RHEA:29859]
  S-adenosyl-L-homocysteine + H2O = S-(5-deoxy-D-ribos-5-yl)-L-homocysteine + adenine [RHEA:17805]

Pathway: L-methionine biosynthesis via salvage pathway (amino-acid biosynthesis) in Prodigiosinella confusarubida.
